Gluconeogenesis in Terasakiispira papahanaumokuakeensis

Class: Carbohydrate biosynthesis. Proteins placed by automatic annotation (unreviewed entries).

Member: pyruvate, water dikinase (EC 2.7.9.2). Genes: BFW38_07520 (A0A1E2V8T3)
  pyruvate + ATP + H2O = phosphoenolpyruvate + AMP + phosphate + 2 H(+) [RHEA:11364]
Member: glucose-6-phosphate isomerase (EC 5.3.1.9). Genes: pgi (BFW38_12325, A0A1E2VB03)
  alpha-D-glucose 6-phosphate = beta-D-fructose 6-phosphate [RHEA:11816]
Member: triose-phosphate isomerase (EC 5.3.1.1). Genes: tpiA (BFW38_16290, A0A1E2VCY4)
  D-glyceraldehyde 3-phosphate = dihydroxyacetone phosphate [RHEA:18585]
Member: phosphoenolpyruvate carboxykinase (ATP) (EC 4.1.1.49). Genes: pckA (BFW38_02050, A0A1E2V698)
  oxaloacetate + ATP = phosphoenolpyruvate + ADP + CO2 [RHEA:18617]
